AMP biosynthesis via de novo pathway in Fusobacterium ulcerans 12-1B

Class: Purine metabolism. Proteins placed by automatic annotation (unreviewed entries).

Sub-pathway: AMP from IMP
Step 1 of 2: adenylosuccinate synthase (EC 6.3.4.4). Genes: purA (HMPREF0402_02290, H1PV47)
  IMP + L-aspartate + GTP = N(6)-(1,2-dicarboxyethyl)-AMP + GDP + phosphate + 2 H(+) [RHEA:15753]
Step 2 of 2: adenylosuccinate lyase (EC 4.3.2.2). Genes: HMPREF0402_03339 (H1PY46)
  N(6)-(1,2-dicarboxyethyl)-AMP = fumarate + AMP [RHEA:16853]
  (2S)-2-[5-amino-1-(5-phospho-beta-D-ribosyl)imidazole-4-carboxamido]succinate = 5-amino-1-(5-phospho-beta-D-ribosyl)imidazole-4-carboxamide + fumarate [RHEA:23920]
